Organism: Pleomorphomonas diazotrophica. Proteins placed by automatic annotation (unreviewed entries).

Sub-pathway: D-ribose 5-phosphate from beta-D-ribopyranose
Step 2 of 2: ribokinase (EC 2.7.1.15). Genes: rbsK (CXZ10_13780, A0A1I4SR78), rbsK (CXZ10_18985, A0A1I4U068)
  D-ribose + ATP = D-ribose 5-phosphate + ADP + H(+) [RHEA:13697]

Pathway: D-ribose degradation (carbohydrate metabolism) in Pleomorphomonas diazotrophica.
